A KEGG organism pathway
Organism: Echinicola vietnamensis (Prokaryotes > Bacteria > Bacteroidota > Echinicola)
The steps and any description are KEGG's general ones. This genome's genes are matched to them by orthology.

Reaction sequence 1:
1) D-Ribulose 5-phosphate <=> D-Arabinose 5-phosphate. D-Arabinose 5-phosphate <=> D-Ribulose 5-phosphate (R01530, EC 5.3.1.13). Catalysed by arabinose-5-phosphate isomerase: Echvi_0165.
2) D-Arabinose 5-phosphate => 3-Deoxy-D-manno-octulosonate 8-phosphate. 3-Deoxy-D-manno-octulosonate 8-phosphate + Orthophosphate <=> Phosphoenolpyruvate + D-Arabinose 5-phosphate + H2O (R03254, EC 2.5.1.55). Catalysed by 2-dehydro-3-deoxyphosphooctonate aldolase (KDO 8-P synthase): Echvi_2131.
3) 3-Deoxy-D-manno-octulosonate 8-phosphate => 3-Deoxy-D-manno-octulosonate. 3-Deoxy-D-manno-octulosonate 8-phosphate + H2O <=> 3-Deoxy-D-manno-octulosonate + Orthophosphate (R03350, EC 3.1.3.45). Catalysed by 3-deoxy-D-manno-octulosonate 8-phosphate phosphatase (KDO 8-P phosphatase): Echvi_2130.
4) 3-Deoxy-D-manno-octulosonate => CMP-3-deoxy-D-manno-octulosonate. CTP + 3-Deoxy-D-manno-octulosonate <=> Diphosphate + CMP-3-deoxy-D-manno-octulosonate (R03351, EC 2.7.7.38). Catalysed by 3-deoxy-manno-octulosonate cytidylyltransferase (CMP-KDO synthetase): Echvi_3052.

Reaction sequence 2:
1) D-Glucose 1-phosphate => dTDP-glucose. dTTP + D-Glucose 1-phosphate <=> Diphosphate + dTDP-glucose (R02328, EC 2.7.7.24). Catalysed by glucose-1-phosphate thymidylyltransferase: Echvi_2361.
2) dTDP-glucose => dTDP-4-oxo-6-deoxy-D-glucose. dTDP-glucose <=> dTDP-4-oxo-6-deoxy-D-glucose + H2O (R06513, EC 4.2.1.46). Catalysed by dTDP-glucose 4,6-dehydratase: Echvi_2329.
3) dTDP-4-oxo-6-deoxy-D-glucose <=> dTDP-4-dehydro-beta-L-rhamnose (R06514, EC 5.1.3.13). Catalysed by dTDP-4-dehydrorhamnose 3,5-epimerase: Echvi_1151.
4) dTDP-4-dehydro-beta-L-rhamnose => dTDP-L-rhamnose. dTDP-L-rhamnose + NADP+ <=> dTDP-4-dehydro-beta-L-rhamnose + NADPH + H+ (R02777, EC 1.1.1.133). Catalysed by dTDP-4-dehydrorhamnose reductase: Echvi_1746.

Reaction sequence 3:
1) UDP-N-acetyl-alpha-D-glucosamine => UDP-N-acetyl-2-amino-2-deoxy-D-glucuronate. UDP-N-acetyl-alpha-D-glucosamine + 2 NAD+ + H2O <=> UDP-N-acetyl-2-amino-2-deoxy-D-glucuronate + 2 NADH + 2 H+ (R00421, EC 1.1.1.136). Catalysed by UDP-N-acetyl-D-glucosamine/UDP-N-acetyl-D-galactosamine dehydrogenase: Echvi_4400, Echvi_4406.
2) UDP-N-acetyl-2-amino-2-deoxy-D-glucuronate <=> UDP-N-acetyl-D-galactosaminuronic acid (R08706, EC 5.1.3.45). Catalysed by UDP-N-acetylglucosamine/UDP-N-acetyl-alpha-D-glucosaminouronate 4-epimerase: Echvi_4409.
3) From the substrate of step 1: UDP-N-acetyl-alpha-D-glucosamine <=> UDP-N-acetyl-D-galactosamine (R00418, EC 5.1.3.7). Catalysed by UDP-N-acetylglucosamine/UDP-N-acetyl-alpha-D-glucosaminouronate 4-epimerase: Echvi_4409.
4) UDP-N-acetyl-D-galactosamine => UDP-N-acetyl-D-galactosaminuronic acid. UDP-N-acetyl-D-galactosamine + 2 NAD+ + H2O <=> UDP-N-acetyl-D-galactosaminuronic acid + 2 NADH + 2 H+ (R06894, EC 1.1.1.-). Catalysed by UDP-N-acetyl-D-glucosamine/UDP-N-acetyl-D-galactosamine dehydrogenase: Echvi_4400, Echvi_4406.

Reaction sequence 4 (genes listed for only part of it):
1) GDP-mannose => GDP-4-dehydro-6-deoxy-D-mannose. GDP-mannose <=> GDP-4-dehydro-6-deoxy-D-mannose + H2O (R00888, EC 4.2.1.47). Catalysed by GDPmannose 4,6-dehydratase: Echvi_4398.
2) GDP-4-dehydro-6-deoxy-D-mannose => GDP-4-dehydro-3,6-dideoxy-alpha-D-mannose. Reaction R11409. No gene is listed for this step.
3) GDP-4-dehydro-3,6-dideoxy-alpha-D-mannose => GDP-beta-L-colitose. GDP-beta-L-colitose + NAD+ <=> GDP-4-dehydro-3,6-dideoxy-alpha-D-mannose + NADH + H+ (R10420, EC 1.1.1.356). Catalysed by GDP-L-colitose synthase: Echvi_4397. Alternatively: GDP-beta-L-colitose + NADP+ <=> GDP-4-dehydro-3,6-dideoxy-alpha-D-mannose + NADPH + H+ (R10421, EC 1.1.1.356). Catalysed by GDP-L-colitose synthase: Echvi_4397.

Further reactions:
* UDP-glucose => UDP-glucuronate. UDP-glucose + H2O + 2 NAD+ <=> UDP-glucuronate + 2 NADH + 2 H+ (R00286, EC 1.1.1.22). Catalysed by UDPglucose 6-dehydrogenase: Echvi_3786, Echvi_4404, Echvi_4410.
* CDP-4-dehydro-6-deoxy-D-glucose => CDP-4-dehydro-3,6-dideoxy-D-glucose. CDP-4-dehydro-3,6-dideoxy-D-glucose + NAD+ + H2O <=> CDP-4-dehydro-6-deoxy-D-glucose + NADH + H+ (R03391, EC 1.17.1.1). Catalysed by CDP-4-dehydro-6-deoxyglucose reductase, E1: Echvi_4396.
* CDP-4-dehydro-6-deoxy-D-glucose => CDP-4-dehydro-3,6-dideoxy-D-glucose. CDP-4-dehydro-3,6-dideoxy-D-glucose + NADP+ + H2O <=> CDP-4-dehydro-6-deoxy-D-glucose + NADPH + H+ (R03392, EC 1.17.1.1). Catalysed by CDP-4-dehydro-6-deoxyglucose reductase, E1: Echvi_4396.
* UDP-N-acetyl-2-amino-2-deoxy-D-glucuronate => UDP-2-acetamido-2-deoxy-alpha-D-ribo-hex-3-uluronate. UDP-N-acetyl-2-amino-2-deoxy-D-glucuronate + NAD+ <=> UDP-2-acetamido-2-deoxy-alpha-D-ribo-hex-3-uluronate + NADH + H+ (R10140, EC 1.1.1.335). Catalysed by UDP-N-acetyl-2-amino-2-deoxyglucuronate dehydrogenase: Echvi_3098.
* UDP-N-acetyl-alpha-D-glucosamine <=> UDP-N-acetyl-D-mannosamine (R00420, EC 5.1.3.14). Catalysed by UDP-N-acetylglucosamine 2-epimerase (non-hydrolysing): Echvi_1489.
* D-Mannose 1-phosphate <=> GDP-mannose. GTP + D-Mannose 1-phosphate <=> Diphosphate + GDP-mannose (R00885, EC 2.7.7.13). Catalysed by mannose-1-phosphate guanylyltransferase: Echvi_0164, Echvi_3798, Echvi_4408.
* N-Acetylneuraminate => N-Acetyl-D-mannosamine. N-Acetylneuraminate <=> N-Acetyl-D-mannosamine + Pyruvate (R01811, EC 4.1.3.3). Catalysed by N-acetylneuraminate lyase: Echvi_4343.

The pathway described above: O-Antigen nucleotide sugar biosynthesis - Echinicola vietnamensis
KEGG pathway evi00541
Class: Metabolism > Glycan biosynthesis and metabolism

Modules complete in this genome:
* CMP-KDO biosynthesis, ribulose-5P => CMP-KDO (M00063)
* dTDP-L-Rha biosynthesis, Glc-1P => dTDP-L-Rha (M00793)
* UDP-GalNAcA biosynthesis, UDP-GlcNAc => UDP-GalNAcA (M01036)
* GDP-L-Col biosynthesis, GDP-Man => GDP-L-Col (M01017)
